Organism: Dietzia lutea. Proteins placed by automatic annotation (unreviewed entries).

Sub-pathway: D-glyceraldehyde 3-phosphate and acetaldehyde from 2-deoxy-alpha-D-ribose 1-phosphate
Step 2 of 2: deoxyribose-phosphate aldolase (EC 4.1.2.4). Genes: deoC (A6035_13465, A0A2S1R9S3)
  2-deoxy-D-ribose 5-phosphate = D-glyceraldehyde 3-phosphate + acetaldehyde [RHEA:12821]

Pathway: 2-deoxy-D-ribose 1-phosphate degradation (carbohydrate degradation) in Dietzia lutea.
